Pathway: Streptomycin biosynthesis - Paracoccus sediminicola
KEGG pathway pdim00521
Organism: Paracoccus sediminicola (Prokaryotes > Bacteria > Alphaproteobacteria > Paracoccus)
The steps and any description are KEGG's general ones. This genome's genes are matched to them by orthology.
Only part of this genome's gene assignments is listed here.
Class: Metabolism > Biosynthesis of other secondary metabolites

dTDP-L-Rha biosynthesis, Glc-1P => dTDP-L-Rha (module M00793, complete in this genome)
Step 1: D-Glucose 1-phosphate => dTDP-glucose. dTTP + D-Glucose 1-phosphate <=> Diphosphate + dTDP-glucose (R02328, EC 2.7.7.24). Catalysed by glucose-1-phosphate thymidylyltransferase: rfbA (PAF18_00410).
Step 2: dTDP-glucose => dTDP-4-oxo-6-deoxy-D-glucose. dTDP-glucose <=> dTDP-4-oxo-6-deoxy-D-glucose + H2O (R06513, EC 4.2.1.46). Catalysed by dTDP-glucose 4,6-dehydratase: rfbB (PAF18_00420).
Step 3: dTDP-4-oxo-6-deoxy-D-glucose <=> dTDP-4-dehydro-beta-L-rhamnose (R06514, EC 5.1.3.13). Catalysed by dTDP-4-dehydrorhamnose 3,5-epimerase: rfbC (PAF18_00425).
Step 4: dTDP-4-dehydro-beta-L-rhamnose => dTDP-L-rhamnose. dTDP-L-rhamnose + NADP+ <=> dTDP-4-dehydro-beta-L-rhamnose + NADPH + H+ (R02777, EC 1.1.1.133). Catalysed by dTDP-4-dehydrorhamnose reductase: rfbD (PAF18_00415).

Further reactions
- myo-Inositol => 2,4,6/3,5-Pentahydroxycyclohexanone. myo-Inositol + NAD+ <=> 2,4,6/3,5-Pentahydroxycyclohexanone + NADH + H+ (R01183, EC 1.1.1.18). Catalysed by myo-inositol 2-dehydrogenase / D-chiro-inositol 1-dehydrogenase: iolG (PAF18_11915).
- D-Glucose => D-Glucose 6-phosphate. ATP + D-Glucose <=> ADP + D-Glucose 6-phosphate (R00299, EC 2.7.1.2). Catalysed by glucokinase: PAF18_12795.

Modules complete in this genome
- dTDP-L-Rha biosynthesis, Glc-1P => dTDP-L-Rha (M00793)
